# Notch signaling pathway - Carassius gibelio (silver crucian carp)
KEGG pathway cgib04330
Organism: Carassius gibelio (silver crucian carp) (Eukaryotes > Animals > Fishes > Cypriniformes)
The steps and any description are KEGG's general ones. This genome's genes are matched to them by orthology.
Class: Environmental Information Processing > Signal transduction

The Notch signaling pathway is an evolutionarily conserved, intercellular signaling mechanism essential for proper embryonic development in all metazoan organisms in the Animal kingdom. The Notch proteins (Notch1-Notch4 in vertebrates) are single-pass receptors that are activated by the Delta (or Delta-like) and Jagged/Serrate families of membrane-bound ligands. They are transported to the plasma membrane as cleaved, but otherwise intact polypeptides. Interaction with ligand leads to two additional proteolytic cleavages that liberate the Notch intracellular domain (NICD) from the plasma membrane. The NICD translocates to the nucleus, where it forms a complex with the DNA binding protein CSL, displacing a histone deacetylase (HDAc)-co-repressor (CoR) complex from CSL. Components of an activation complex, such as MAML1 and histone acetyltransferases (HATs), are recruited to the NICD-CSL complex, leading to the transcriptional activation of Notch target genes.

Interactions and regulation (reference wiring, genes placed by orthology):
- Key: -> activation, -| inhibition, => induced expression, =| repressed expression, --- binding, -+- dissociation, ..> indirect effect, -/- lost interaction, ... state change.
- lfng group (lfng, mfng, rfng, 127943399 [FNG], 127953246 [FNG]) -> 127985807 [NOTCH1] group (127985807 [NOTCH1], 127997567 [NOTCH1], 127963891 [NOTCH2], 128018771 [NOTCH2]) (inhibition)
- 127985807 [NOTCH1] group -> dtx4a group (dtx4a, 127944787 [DTX], 127949309 [DTX], 127957266 [DTX], 127958403 [DTX], 127962545 [DTX], 127963262 [DTX], 127995539 [DTX], 128002655 [DTX], 128011629 [DTX], 128019090 [DTX], 128019101 [DTX], 128022660 [DTX])
- 127985807 [NOTCH1] group is linked to rbpja group (rbpja, rbpjb, rbpjl, 127971879 [RBPSUH], 128016634 [RBPSUH]) via Notch intracellular domain
- rbpja group => hes4 group (hes4, her12, her15.2, her2, her15.1, 127944203 [HES1], 127946672 [HES1], 127959008 [HES1], 127972144 [HES1], 128015692 [HES1], 127944291 [HES5], 128012198 [HES5], 128012199 [HES5], 128012200 [HES5], 128012201 [HES5], 128012202 [HES5], 128012203 [HES5], 128022031 [HES5], 128022036 [HES5], 128022038 [HES5]); heyl group (heyl, hey1, 127935426 [HEY], 127935700 [HEY], 127938730 [HEY], 127984243 [HEY])
- rbpja group --- 127938356 [SNW1]/127983798 [SNW1]
- dld/127957675 [DLL]/127984397 [DLL] -> 127985807 [NOTCH1] group
- jag2a/128026054 [JAG1] -> 127985807 [NOTCH1] group (inhibition)
- 128029382 [NUMBL] -| 127985807 [NOTCH1] group
- 127944593 [ITCH] group (127944593 [ITCH], 127959831 [ITCH], 128011617 [ITCH], 128016045 [ITCH]) -| 127985807 [NOTCH1] group (ubiquitination)
- the complex of 128020920 [PSEN2] + 128028997 [PSENEN] + ncstn -> 127985807 [NOTCH1] group
- ep300b group (ep300b, ep300a, crebbpa, kat2a, 127943076 [EP300], 127945592 [EP300], 127951841 [EP300], 127955109 [EP300], 127955185 [EP300], 128025190 [EP300], 127935159 [PCAF], 127948354 [PCAF], 127978571 [PCAF]) -> rbpja group
- 127968429 [DVL] -| 127985807 [NOTCH1] group
- spen group (spen, si:ch1073-335m2.2, 127945008 [SPEN], 127987554 [SPEN]) -| rbpja group
- the complex of 127935505 [HDAC1_2]/127978962 [HDAC1_2] + 127959186 [CTBP] group (127959186 [CTBP], 127969241 [CTBP], 127976434 [CTBP], 128025559 [CTBP], 128027798 [CTBP]) -| rbpja group
- 127944203 [HES1] group (hes4, 127944203 [HES1], 127946672 [HES1], 127959008 [HES1], 127972144 [HES1], 128015692 [HES1]) -| rbpja group
- the complex of 127935505 [HDAC1_2]/127978962 [HDAC1_2] + 127934362 [GRO] -| rbpja group
- the complex of 127935505 [HDAC1_2]/127978962 [HDAC1_2] + cirsr + 127964064 [NCOR2]/128018474 [NCOR2] -| rbpja group

Genes:
- 127968429: segment polarity protein dishevelled homolog DVL-1-like isoform X1 [K02353]
- 127985807: neurogenic locus notch homolog protein 1-like [K02599]
- 127997567: neurogenic locus notch homolog protein 1-like [K02599]
- 127959186: uncharacterized protein LOC127959186 [K04496; EC 1.1.1.428]
- 127969241: uncharacterized protein LOC127969241 isoform X1 [K04496; EC 1.1.1.428]
- 127976434: proline-rich protein 36-like isoform X1 [K04496; EC 1.1.1.428]
- 128025559: uncharacterized protein LOC128025559 isoform X1 [K04496; EC 1.1.1.428]
- 128027798: C-terminal-binding protein 1 isoform X1 [K04496; EC 1.1.1.428]
- 127934362: transducin-like enhancer protein 3-A [K04497]
- 127943076: CREB-binding protein-like isoform X1 [K04498; EC 2.3.1.48]
- 127945592: histone acetyltransferase p300-like isoform X1 [K04498; EC 2.3.1.48]
- ep300b (127951774): histone acetyltransferase p300 isoform X1 [K04498; EC 2.3.1.48]
- 127951841: CREB-binding protein-like isoform X1 [K04498; EC 2.3.1.48]
- 127955109: CREB-binding protein-like isoform X1 [K04498; EC 2.3.1.48]
- 127955185: CREB-binding protein-like isoform X1 [K04498; EC 2.3.1.48]
- ep300a (127968871): histone acetyltransferase p300 isoform X1 [K04498; EC 2.3.1.48]
- crebbpa (127988422): CREB-binding protein [K04498; EC 2.3.1.48]
- 128025190: histone acetyltransferase p300-like isoform X1 [K04498; EC 2.3.1.48]
- 128020920: presenilin-2-like isoform X1 [K04522; EC 3.4.23.-]
- 127944593: E3 ubiquitin-protein ligase Itchy-like [K05632; EC 2.3.2.26]
- 127959831: E3 ubiquitin-protein ligase Itchy-like [K05632; EC 2.3.2.26]
- 128011617: E3 ubiquitin-protein ligase Itchy-like isoform X1 [K05632; EC 2.3.2.26]
- 128016045: E3 ubiquitin-protein ligase Itchy-like [K05632; EC 2.3.2.26]
- 127943399: beta-1,3-N-acetylglucosaminyltransferase manic fringe-like [K05948; EC 2.4.1.222]
- lfng (127952174): beta-1,3-N-acetylglucosaminyltransferase lunatic fringe [K05948; EC 2.4.1.222]
- 127953246: beta-1,3-N-acetylglucosaminyltransferase lunatic fringe-like [K05948; EC 2.4.1.222]
- mfng (127988084): beta-1,3-N-acetylglucosaminyltransferase manic fringe [K05948; EC 2.4.1.222]
- rfng (128025091): beta-1,3-N-acetylglucosaminyltransferase radical fringe [K05948; EC 2.4.1.222]
- 127957675: delta-like protein B [K06051]
- dld (127969782): delta-like protein D [K06051]
- 127984397: delta-like protein 4 [K06051]
- 128026054: protein jagged-1b-like [K06052]
- rbpja (127948690): recombination signal binding protein for immunoglobulin kappa J region a [K06053]
- rbpjb (127961476): recombination signal binding protein for immunoglobulin kappa J region b [K06053]
- 127971879: recombining binding protein suppressor of hairless isoform X1 [K06053]
- rbpjl (128015983): recombining binding protein suppressor of hairless-like protein isoform X1 [K06053]
- 128016634: recombining binding protein suppressor of hairless isoform X1 [K06053]
- 127944203: transcription factor HES-4-B-like [K06054]
- 127946672: transcription factor HES-4-B-like [K06054]
- 127959008: transcription factor HES-1-like [K06054]
- 127972144: transcription factor HES-4-B-like [K06054]
- hes4 (128011473): hairy-related 9 [K06054]
- 128015692: transcription factor HES-1-like [K06054]
- 127944291: transcription factor HES-5-like [K06055]
- her12 (127944293): hairy-related 12 isoform X1 [K06055]
- her15.2 (127967782): hairy and enhancer of split-related 15, tandem duplicate 2 isoform X1 [K06055]
- her2 (127968522): hairy-related 2 [K06055]
- her15.1 (127968538): hairy and enhancer of split-related 15, tandem duplicate 1 [K06055]
- 128012198: transcription factor HES-5-like [K06055]
- 128012199: transcription factor HES-5-like [K06055]
- 128012200: transcription factor HES-5-like [K06055]
- 128012201: transcription factor HES-5-like [K06055]
- 128012202: transcription factor HES-5-like [K06055]
- 128012203: transcription factor HES-5-like [K06055]
- 128022031: transcription factor HES-5-like [K06055]
- 128022036: transcription factor HES-5-like [K06055]
- 128022038: transcription factor HES-5-like [K06055]
- 128029382: numb-like protein isoform X1 [K06057]
- 127944787: probable E3 ubiquitin-protein ligase DTX3 isoform X1 [K06058; EC 2.3.2.27]
- 127949309: E3 ubiquitin-protein ligase DTX4-like [K06058; EC 2.3.2.27]
- 127957266: probable E3 ubiquitin-protein ligase DTX2 isoform X1 [K06058; EC 2.3.2.27]
- 127958403: E3 ubiquitin-protein ligase DTX3L-like [K06058; EC 2.3.2.27]
- 127962545: E3 ubiquitin-protein ligase DTX4-like isoform X1 [K06058; EC 2.3.2.27]
- 127963262: E3 ubiquitin-protein ligase DTX1-like [K06058; EC 2.3.2.27]
- 127995539: probable E3 ubiquitin-protein ligase DTX2 isoform X1 [K06058; EC 2.3.2.27]
- 128002655: E3 ubiquitin-protein ligase DTX3L-like [K06058; EC 2.3.2.27]
- 128011629: probable E3 ubiquitin-protein ligase DTX3 isoform X1 [K06058; EC 2.3.2.27]
- dtx4a (128017272): E3 ubiquitin-protein ligase DTX4a [K06058; EC 2.3.2.27]
- 128019090: E3 ubiquitin-protein ligase DTX4-like [K06058; EC 2.3.2.27]
- 128019101: E3 ubiquitin-protein ligase DTX1-like [K06058; EC 2.3.2.27]
- 128022660: E3 ubiquitin-protein ligase DTX3L-like isoform X1 [K06058; EC 2.3.2.27]
- 127935159: histone acetyltransferase KAT2B-like [K06062; EC 2.3.1.48]
- 127948354: histone acetyltransferase KAT2A [K06062; EC 2.3.1.48]
- kat2a (127953194): LOW QUALITY PROTEIN: histone acetyltransferase KAT2A [K06062; EC 2.3.1.48]
- 127978571: histone acetyltransferase KAT2B [K06062; EC 2.3.1.48]
- 127938356: SNW domain-containing protein 1 [K06063]
- 127983798: SNW domain-containing protein 1 [K06063]
- 127964064: nuclear receptor corepressor 2-like isoform X1 [K06065]
- 128018474: nuclear receptor corepressor 2-like isoform X1 [K06065]
- cirsr (127965377): CBF1 interacting corepressor [K06066]
- 127935505: probable histone deacetylase 1-B isoform X1 [K06067; EC 3.5.1.98]
- 127978962: probable histone deacetylase 1-B isoform X1 [K06067; EC 3.5.1.98]
- 128028997: gamma-secretase subunit PEN-2-like [K06170]
- ncstn (127938419): nicastrin [K06171]
- 127935426: hairy/enhancer-of-split related with YRPW motif protein 1-like isoform X1 [K09091]
- 127935700: hairy/enhancer-of-split related with YRPW motif-like protein [K09091]
- 127938730: hairy/enhancer-of-split related with YRPW motif protein 2-like [K09091]
- heyl (127978777): hairy/enhancer-of-split related with YRPW motif-like protein [K09091]
- hey1 (127979466): hairy/enhancer-of-split related with YRPW motif protein 1 [K09091]
- 127984243: hairy/enhancer-of-split related with YRPW motif protein 2 [K09091]
- 127963891: neurogenic locus notch homolog protein 2-like [K20994]
- 128018771: neurogenic locus notch homolog protein 2-like [K20994]
- jag2a (127970541): protein jagged-2 [K21635]
- si:ch1073-335m2.2 (127942560): msx2-interacting protein isoform X1 [K25100]
- 127945008: msx2-interacting protein-like isoform X1 [K25100]
- 127987554: msx2-interacting protein-like isoform X1 [K25100]
- spen (128011993): msx2-interacting protein isoform X1 [K25100]
